Organism: Paenibacillus agilis. Proteins placed by automatic annotation (unreviewed entries).

Sub-pathway: protein N(6)-(lipoyl)lysine from octanoyl-[acyl-carrier-protein]
Step 1 of 2: lipoyl(octanoyl) transferase (EC 2.3.1.181). Genes: lipB (FPZ44_06980, A0A559J402)
  octanoyl-[ACP] + L-lysyl-[protein] = N(6)-octanoyl-L-lysyl-[protein] + holo-[ACP] + H(+) [RHEA:17665]

Pathway: protein lipoylation via endogenous pathway (protein modification) in Paenibacillus agilis.
